One subsystem of EMBL GEMs Italian clover phyllody phytoplasma str MA1, a genome-scale metabolic model of Italian clover phyllody phytoplasma str MA1: 12 reactions.
The model file names no subsystems; reactions are grouped by the subsystem or pathway that their identifiers have in BiGG, VMH, KEGG or MetaCyc, so a group may be only a fragment of its pathway.

- Acyl carrier protein + ATP + Tetradecanoate (n-C14:0) → AMP + Myristoyl-ACP (n-C14:0ACP) + Diphosphate in the cytosol. Acyl-[acyl-carrier-protein] synthetase (n-C14:0) (EC 6.2.1.20), no gene assigned.
- Acyl carrier protein + ATP + Hexadecanoate (n-C16:0) → AMP + Palmitoyl-ACP (n-C16:0ACP) + Diphosphate in the cytosol. Acyl-[acyl-carrier-protein] synthetase  (n-C16:0) (EC 6.2.1.20), no gene assigned.
- Acyl carrier protein + ATP + Octadecenoate (n-C18:1) → AMP + Cis-octadec-11-enoyl-[acyl-carrier protein] (n-C18:1) + Diphosphate in the cytosol. Acyl-[acyl-carrier-protein] synthetase  (n-C18:1), no gene assigned.
- Acyl carrier protein + ATP + Octadecanoate (n-C18:0) → AMP + Octadecanoyl-ACP (n-C18:0ACP) + Diphosphate in the cytosol. Acyl-[acyl-carrier-protein] synthetase  (n-C18:0) (EC 6.2.1.20), no gene assigned.
- Acyl carrier protein + ATP + Dodecanoate (n-C12:0) → AMP + Dodecanoyl-ACP (n-C12:0ACP) + Diphosphate in the cytosol. Acyl-[acyl-carrier-protein] synthetase  (n-C12:0) (EC 6.2.1.), no gene assigned.
- Ethanolamine → Acetaldehyde + Ammonium in the cytosol. Ethanolamine ammonia-lyase (EC 4.3.1.7), no gene assigned.
- ATP [cytosol] + CoA [cytosol] + H+ [periplasm] + Tetradecenoate (n-C14:1) [periplasm] → AMP [cytosol] + H+ [cytosol] + Diphosphate [cytosol] + Tetradecenoyl-CoA (n-C14:1CoA) [cytosol]. Fatty-acid-CoA ligase (tetradecenoate transport via vectoral Co-A coupling), no gene assigned.
- H2O + Tetradecenoyl-CoA (n-C14:1CoA) → CoA + H+ + Tetradecenoate (n-C14:1) in the cytosol. Fatty-acid-CoA thioesterase (tetradecenoate), no gene assigned.
- ATP [cytosol] + CoA [cytosol] + H+ [periplasm] + Hexadecenoate (n-C16:1) [periplasm] → AMP [cytosol] + H+ [cytosol] + Hexadecenoyl-CoA (n-C16:1CoA) [cytosol] + Diphosphate [cytosol]. Fatty-acid-CoA ligase (hexadecenoate transport via vectoral Co-A coupling), no gene assigned.
- H2O + Hexadecenoyl-CoA (n-C16:1CoA) → CoA + H+ + Hexadecenoate (n-C16:1) in the cytosol. Fatty-acid-CoA thioesterase (hexadecenoate), no gene assigned.
- Acyl carrier protein + ATP + Hexadecenoate (n-C16:1) → AMP + Cis-hexadec-9-enoyl-[acyl-carrier protein] (n-C16:1) + Diphosphate in the cytosol. Acyl-[acyl-carrier-protein] synthetase  (n-C16:1), no gene assigned.
- Undecaprenyl-diphospho-N-acetylmuramoyl-(N-acetylglucosamine)-L-ala-D-glu-meso-2,6-diaminopimeloyl-D-ala-D-ala [cytosol] ⇌ Undecaprenyl-diphospho-N-acetylmuramoyl-(N-acetylglucosamine)-L-ala-D-glu-meso-2,6-diaminopimeloyl-D-ala-D-ala [extracellular space]. PBP substrate translocator, no gene assigned.

Subsystem: Cell Envelope Biosynthesis